Bile acid biosynthesis in Podarcis muralis

Class: Lipid metabolism. Proteins placed by automatic annotation (unreviewed entries).

Other members. Genes: CYP7A1 (A0A670IL03)
